Pathway: Base excision repair - Shouchella hunanensis
KEGG pathway shua03410
Organism: Shouchella hunanensis (Prokaryotes > Bacteria > Bacilli > Shouchella)
Projected from a reference pathway through KEGG orthologs, so not all of it need apply to this organism.
Class: Genetic Information Processing > Replication and repair

Genes
- nth (PQ477_18830): endonuclease III [K10773; EC 3.2.2.-, 4.2.99.18]
- PQ477_06575: uracil-DNA glycosylase [K03648; EC 3.2.2.27]
- mutY (PQ477_14490): A/G-specific adenine glycosylase [K03575; EC 3.2.2.31]
- PQ477_17305: DNA-3-methyladenine glycosylase [K03652; EC 3.2.2.21]
- mutM (PQ477_01560): DNA-formamidopyrimidine glycosylase [K10563; EC 3.2.2.23, 4.2.99.18]
- nei (PQ477_06890): endonuclease VIII [K05522; EC 3.2.2.-, 4.2.99.18]
- PQ477_00985: uracil-DNA glycosylase [K21929; EC 3.2.2.27]
- PQ477_17370: exodeoxyribonuclease III [K01142; EC 3.1.11.2]
- PQ477_16345: deoxyribonuclease IV [K01151; EC 3.1.21.2]
- polA (PQ477_01565): DNA polymerase I [K02335; EC 2.7.7.7]
- recJ (PQ477_15395): single-stranded-DNA-specific exonuclease RecJ [K07462; EC 3.1.-.-]
- ligA (PQ477_13680): NAD-dependent DNA ligase LigA [K01972; EC 6.5.1.2]
